Pathway: Cationic antimicrobial peptide (CAMP) resistance - Prevotella communis
KEGG pathway pcou01503
Organism: Prevotella communis (Prokaryotes > Bacteria > Bacteroidota > Prevotella)
Genes are placed on KEGG's reference pathway by orthology. The organism may not use every step.
Class: Human Diseases > Drug resistance: antimicrobial

Cationic antimicrobial peptides (CAMPs) play an important role in host defense against microbial infection and are key components of the innate immune response. These are found among all classes of life ranging from prokaryotes to humans. In addition to the natural peptides, thousands of synthetic variants have been produced. CAMPs weaken the integrity of the bacterial inner and outer membranes and subsequently kill bacterial cells. On the other hand, bacteria have developed a number of mechanisms against CAMPs. These resistance mechanisms include decreased affinity to CAMPs by substitution of anionic cell surface constituents with cationic molecules; biosynthesis and crosslinking of cell envelope components; external trapping mechanisms that bind or neutralize the CAMPs by direct secretion of proteins, or the release of CAMPs binding molecules from the host cell surface; membrane efflux pumps; and production of peptidases.

## Interactions and regulation (reference wiring, genes placed by orthology)
- L6468_12335 [acrA] binds L6468_13165 [tolC]/L6468_13280 [tolC].
- lpxA activates KDO2-lipid A.

## Genes
- L6468_11230: sulfatase-like hydrolase/transferase [K03760; EC 2.7.8.43]
- L6468_11875: N-acetylmuramoyl-L-alanine amidase [K01448; EC 3.5.1.28]
- L6468_12335: efflux RND transporter periplasmic adaptor subunit [K03585]
- L6468_13165: TolC family protein [K12340]
- L6468_13280: TolC family protein [K12340]
- lpxA (L6468_09775): acyl-ACP--UDP-N-acetylglucosamine O-acyltransferase [K00677; EC 2.3.1.129]
